A KEGG organism pathway
Organism: Apodemus sylvaticus (European woodmouse) (Eukaryotes > Animals > Mammals > Rodents)
Derived from the reference map by orthology, which does not show that the pathway is active here.

## Interactions and regulation (reference wiring, genes placed by orthology)
- Triiodothyronine activates the complex of Itgb3 + Itgav.
- The complex of Itgb3 + Itgav indirectly activates Plcb2 group (Plcb2, Plcb1, Plcb4, Plcb3, Plcd1, Plcd4, Plcd3, Plce1, Plcg1, Plcg2, Plcz1) and Hras group (Hras, Kras, Nras, 127681645 [NRAS]).
- Hras group activates Raf1.
- Raf1 activates Map2k1/Map2k2 by phosphorylation.
- Map2k1/Map2k2 activates Mapk1/Mapk3 by phosphorylation.
- Mapk1/Mapk3 activates Stat1, Tp53, Esr1 and Thrb by phosphorylation.
- Mapk1/Mapk3 activates Atp1a3 group (Atp1a3, Atp1a1, Atp1b4, Atp1b3, Atp1b2, Atp1b1, Fxyd2, 127697461 [ATP1A]).
- Plcb2 group activates D-myo-Inositol 1,4,5-trisphosphate and Diacylglycerol.
- Diacylglycerol activates Prkca/Prkcb/Prkcg.
- Prkca/Prkcb/Prkcg indirectly activates Mapk1/Mapk3.
- Prkca/Prkcb/Prkcg activates Slc9a1 by phosphorylation.
- 3',5'-Cyclic AMP activates Prkaca/Prkacb.
- Prkaca/Prkacb activates Map2k1/Map2k2.
- The complex of Ncor1 + Sin3a + Hdac2/Hdac1/Hdac3 binds the complex of Thra/Thrb + Rxra/Rxrg.
- Triiodothyronine binds Thra/Thrb.
- Thyroxine activates the complex of Itgb3 + Itgav.
- Calcium cation activates Prkca/Prkcb/Prkcg.
- The complex of Kat2b/Kat2a + Ncoa1/Ncoa2/Ncoa3 + Ep300/Crebbp binds the complex of Thra/Thrb + Rxra/Rxrg.
- The complex of Med12 group (Med12, Med12l, Med13l, Med13, Med14, Med16, Med17, Med24, Med27, Med30) + Med1 + Med12 group binds the complex of Thra/Thrb + Rxra/Rxrg.
- Triiodothyronine activates the complex of Itgb3 + Itgav.
- The complex of Itgb3 + Itgav activates Src.
- Src activates Pik3cd group (Pik3cd, Pik3ca, Pik3cb, Pik3r1, Pik3r2, Pik3r3) by phosphorylation.
- Pik3cd group indirectly activates Atp1a3 group.
- Pik3cd group activates Phosphatidylinositol-3,4,5-trisphosphate.
- Pik3cd group activates Thra.
- Pik3cd group indirectly induces expression of Rcan2 and Hif1a.
- Phosphatidylinositol-3,4,5-trisphosphate activates Akt2/Akt1/Akt3.
- Akt2/Akt1/Akt3 activates Mdm2, Tbc1d4 and Pfkfb2 by phosphorylation.
- Akt2/Akt1/Akt3 inhibits Gsk3b, Tsc2, Bad, Foxo1 and Casp9 by phosphorylation.
- Tsc2 inhibits Rheb.
- Rheb activates Mtor.
- Gsk3b inhibits Ctnnb1 by phosphorylation.
- Mdm2 inhibits Tp53.
- Hif1a induces expression of Slc2a1 and Pfkp/Pfkm/Pfkl.
- Thrb induces expression of Ccnd1, Gata4, Rcan1, Hif1a, Myc, Atp2a2/Atp2a3/Atp2a1, Pln, Wnt4 and Ctnnb1.
- Triiodothyronine binds Thrb and Thra.
- Thrb activates Pik3cd group.
- Pdpk1 activates Akt2/Akt1/Akt3.
- Thra induces expression of Atp2a2/Atp2a3/Atp2a1, Pln, Wnt4, Ctnnb1, Notch1 group (Notch1, Notch2, Notch3, Notch4) and Bmp4.
- Thyroxine binds Thra.
- Thra activates Actb/Actg1.

## Genes
- Wnt4 (127681498): wingless-type MMTV integration site family, member 4 [K00408]
- Pfkp (127664629): ATP-dependent 6-phosphofructokinase, platelet type isoform X1 [K00850; EC 2.7.1.11]
- Pfkm (127668040): ATP-dependent 6-phosphofructokinase, muscle type isoform X1 [K00850; EC 2.7.1.11]
- Pfkl (127669965): ATP-dependent 6-phosphofructokinase, liver type [K00850; EC 2.7.1.11]
- Pik3cd (127681686): phosphatidylinositol-4,5-bisphosphate 3-kinase catalytic subunit alpha/beta/delta [K00922; EC 2.7.1.153]
- Pik3ca (127683433): phosphatidylinositol-4,5-bisphosphate 3-kinase catalytic subunit alpha/beta/delta [K00922; EC 2.7.1.153]
- Pik3cb (127689538): phosphatidylinositol-4,5-bisphosphate 3-kinase catalytic subunit alpha/beta/delta [K00922; EC 2.7.1.153]
- Plcg1 (127686195): phosphatidylinositol phospholipase C, gamma-1 [K01116; EC 3.1.4.11]
- Fxyd2 (127689142): (RefSeq) sodium/potassium-transporting ATPase subunit gamma isoform X1 [K01538]
- Atp1a3 (127673365): (RefSeq) sodium/potassium-transporting ATPase subunit alpha-3 [K01539; EC 7.2.2.13]
- Atp1a1 (127682892): (RefSeq) sodium/potassium-transporting ATPase subunit alpha-1 [K01539; EC 7.2.2.13]
- 127697461: sodium/potassium-transporting ATPase subunit alpha-2 [K01539; EC 7.2.2.13]
- Atp1b4 (127675654): sodium/potassium-transporting ATPase subunit beta [K01540]
- Atp1b3 (127688701): sodium/potassium-transporting ATPase subunit beta [K01540]
- Atp1b2 (127694732): sodium/potassium-transporting ATPase subunit beta [K01540]
- Atp1b1 (127697191): sodium/potassium-transporting ATPase subunit beta [K01540]
- Dio1 (127680328): type I thyroxine 5'-deiodinase [K01562; EC 1.21.99.4]
- Ctnnb1 (127688379): catenin beta 1 [K02105]
- Bad (127691417): Bcl-2-antagonist of cell death [K02158]
- Notch1 (127685094): Notch 1 [K02599]
- Pik3r1 (127667050): phosphoinositide-3-kinase regulatory subunit alpha/beta/delta [K02649]
- Pik3r2 (127668454): phosphoinositide-3-kinase regulatory subunit alpha/beta/delta [K02649]
- Pik3r3 (127681120): phosphoinositide-3-kinase regulatory subunit alpha/beta/delta [K02649]
- Prkca (127693343): classical protein kinase C alpha type [K02677; EC 2.7.11.13]
- Hras (127694304): (RefSeq) GTPase HRas isoform X1 [K02833]
- Gsk3b (127666198): (RefSeq) glycogen synthase kinase-3 beta isoform X1 [K03083; EC 2.7.11.26]
- Prkaca (127671704): (RefSeq) cAMP-dependent protein kinase catalytic subunit alpha [K04345; EC 2.7.11.11]
- Prkacb (127682569): (RefSeq) cAMP-dependent protein kinase catalytic subunit beta isoform X1 [K04345; EC 2.7.11.11]
- Raf1 (127679072): RAF proto-oncogene serine/threonine-protein kinase [K04366; EC 2.7.11.1]
- Map2k1 (127688925): mitogen-activated protein kinase kinase 1 [K04368; EC 2.7.12.2]
- Map2k2 (127670680): mitogen-activated protein kinase kinase 2 [K04369; EC 2.7.12.2]
- Mapk1 (127665757): (RefSeq) mitogen-activated protein kinase 1 [K04371; EC 2.7.11.24]
- Mapk3 (127696363): (RefSeq) mitogen-activated protein kinase 3 [K04371; EC 2.7.11.24]
- Myc (127667821): Myc proto-oncogene protein [K04377]
- Casp9 (127681580): caspase 9 [K04399; EC 3.4.22.62]
- Tp53 (127694234): (RefSeq) cellular tumor antigen p53 isoform X1 [K04451]
- Akt2 (127672764): RAC serine/threonine-protein kinase [K04456; EC 2.7.11.1]
- Akt1 (127686902): RAC serine/threonine-protein kinase [K04456; EC 2.7.11.1]
- Akt3 (127697194): RAC serine/threonine-protein kinase [K04456; EC 2.7.11.1]
- Ep300 (127668181): (RefSeq) histone acetyltransferase p300 isoform X1 [K04498; EC 2.3.1.48]
- Crebbp (127695396): (RefSeq) CREB-binding protein isoform X1 [K04498; EC 2.3.1.48]
- Ccnd1 (127693475): G1/S-specific cyclin-D1 [K04503]
- Ncor1 (127693379): (RefSeq) nuclear receptor corepressor 1 isoform X1 [K04650]
- Bmp4 (127691690): bone morphogenetic protein 4 [K04662]
- Thra (127693462): thyroid hormone receptor alpha [K05547]
- Actb (127672380): (RefSeq) actin, cytoplasmic 1 [K05692]
- Actg1 (127693448): (RefSeq) actin, cytoplasmic 2 [K05692]
- Src (127686172): tyrosine-protein kinase Src [K05704; EC 2.7.10.2]
- Slc9a1 (127681410): solute carrier family 9 (sodium/hydrogen exchanger), member 1 [K05742]
- Pln (127669535): phospholamban [K05852]
- Atp2a2 (127673349): P-type Ca2+ transporter type 2A [K05853; EC 7.2.2.10]
- Atp2a3 (127695463): P-type Ca2+ transporter type 2A [K05853; EC 7.2.2.10]
- Atp2a1 (127696617): P-type Ca2+ transporter type 2A [K05853; EC 7.2.2.10]
- Plcd1 (127688416): phosphatidylinositol phospholipase C, delta [K05857; EC 3.1.4.11]
- Plcd4 (127693019): phosphatidylinositol phospholipase C, delta [K05857; EC 3.1.4.11]
- Plcd3 (127693315): phosphatidylinositol phospholipase C, delta [K05857; EC 3.1.4.11]
- Plcb2 (127685738): phosphatidylinositol phospholipase C, beta [K05858; EC 3.1.4.11]
- Plcb1 (127685966): phosphatidylinositol phospholipase C, beta [K05858; EC 3.1.4.11]
- Plcb4 (127685968): phosphatidylinositol phospholipase C, beta [K05858; EC 3.1.4.11]
- Plcb3 (127691402): phosphatidylinositol phospholipase C, beta [K05858; EC 3.1.4.11]
- Plcg2 (127671978): phosphatidylinositol phospholipase C, gamma-2 [K05859; EC 3.1.4.11]
- Plce1 (127687648): phosphatidylinositol phospholipase C, epsilon [K05860; EC 3.1.4.11]
- Plcz1 (127677736): phosphatidylinositol phospholipase C, zeta [K05861; EC 3.1.4.11]
- Kat2b (127692047): (RefSeq) histone acetyltransferase KAT2B isoform X1 [K06062; EC 2.3.1.48]
- Kat2a (127693624): (RefSeq) histone acetyltransferase KAT2A isoform X1 [K06062; EC 2.3.1.48]
- Hdac2 (127669561): (RefSeq) histone deacetylase 2 [K06067; EC 3.5.1.98]
- Hdac1 (127681333): (RefSeq) histone deacetylase 1 [K06067; EC 3.5.1.98]
- Pdpk1 (127695076): 3-phosphoinositide dependent protein kinase-1 [K06276; EC 2.7.11.1]
- Itgav (127685526): (RefSeq) integrin alpha-V isoform X1 [K06487]
- Itgb3 (127695333): (RefSeq) integrin beta-3 [K06493]
- Mdm2 (127671271): E3 ubiquitin-protein ligase Mdm2 [K06643; EC 2.3.2.27]
- Foxo1 (127683360): forkhead box protein O1 [K07201]
- Mtor (127681663): serine/threonine-protein kinase mTOR [K07203; EC 2.7.11.1]
- Tsc2 (127693839): tuberous sclerosis 2 [K07207]
- Rheb (127678202): (RefSeq) GTP-binding protein Rheb [K07208]
- Slc2a1 (127681181): MFS transporter, SP family, solute carrier family 2 (facilitated glucose transporter), member 1 [K07299]
- Dio3 (127687836): thyroxine 5-deiodinase [K07754; EC 1.21.99.3]
- Kras (127679399): (RefSeq) GTPase KRas isoform X1 [K07827]
- 127681645: LOW QUALITY PROTEIN: GTPase NRas-like [K07828]
- Nras (127682882): (RefSeq) GTPase NRas [K07828]
- Slc16a10 (127670027): MFS transporter, MCT family, solute carrier family 16 (monocarboxylic acid transporters), member 10 [K08187]
- Hif1a (127687236): hypoxia-inducible factor 1 alpha [K08268]
- Thrb (127690882): thyroid hormone receptor beta [K08362]
- Rxra (127685123): retinoid X receptor alpha [K08524]
- Rxrg (127697072): retinoid X receptor gamma [K08526]
- Esr1 (127673939): estrogen receptor alpha [K08550]
- Slco1c1 (127677739): solute carrier organic anion transporter family, member 1C [K08747]
- Ncoa1 (127687494): (RefSeq) nuclear receptor coactivator 1 isoform X1 [K09101; EC 2.3.1.48]
- Gata4 (127691420): GATA-binding protein 4 [K09183]
- Stat1 (127692149): signal transducer and activator of transcription 1 [K11220]
- Ncoa2 (127680478): (RefSeq) nuclear receptor coactivator 2 isoform X1 [K11255]
- Ncoa3 (127686266): (RefSeq) LOW QUALITY PROTEIN: nuclear receptor coactivator 3 [K11256; EC 2.3.1.48]
- Hdac3 (127664029): (RefSeq) histone deacetylase 3 [K11404; EC 3.5.1.98]
- Sin3a (127689018): (RefSeq) paired amphipathic helix protein Sin3a [K11644]
- Med17 (127689417): mediator of RNA polymerase II transcription subunit 17 [K15133]
- Med30 (127667799): mediator of RNA polymerase II transcription subunit 30 [K15143]
- Med1 (127693495): mediator of RNA polymerase II transcription subunit 1 [K15144]
- Med14 (127675756): mediator of RNA polymerase II transcription subunit 14 [K15156]
- Med16 (127671155): mediator of RNA polymerase II transcription subunit 16 [K15159]
- Med12 (127674752): mediator of RNA polymerase II transcription subunit 12 [K15162]
- Med12l (127683313): mediator of RNA polymerase II transcription subunit 12 [K15162]
- Med13l (127673001): mediator of RNA polymerase II transcription subunit 13 [K15164]
- Med13 (127695331): mediator of RNA polymerase II transcription subunit 13 [K15164]
- Med24 (127693817): mediator of RNA polymerase II transcription subunit 24 [K15167]
- Med27 (127685148): mediator of RNA polymerase II transcription subunit 27 [K15170]
- Rcan1 (127666001): calcipressin-1 [K17901]
- Tbc1d4 (127691206): TBC1 domain family member 4 [K17902]
- Rcan2 (127692811): calcipressin-2 [K17903]
- Dio2 (127687058): type II thyroxine 5'-deiodinase [K17904; EC 1.21.99.4]
- Pfkfb2 (127697683): 6-phosphofructo-2-kinase / fructose-2,6-biphosphatase 2 [K19029; EC 2.7.1.105, 3.1.3.46]
- Prkcb (127696960): classical protein kinase C beta type [K19662; EC 2.7.11.13]
- Prkcg (127667109): classical protein kinase C gamma type [K19663; EC 2.7.11.13]
- Notch2 (127682912): Notch 2 [K20994]
- Notch3 (127671356): Notch 3 [K20995]
- Notch4 (127670067): Notch 4 [K20996]

This pathway is Thyroid hormone signaling pathway - Apodemus sylvaticus (European woodmouse).
KEGG pathway asyl04919
Class: Organismal Systems > Endocrine system
